A KEGG organism pathway
Organism: Xanthomonas indica (Prokaryotes > Bacteria > other Gammaproteobacteria > Xanthomonas)
Projected from a reference pathway through KEGG orthologs, so not all of it need apply to this organism.
Only part of this genome's gene assignments is listed here.

Reactions:
  2-Hydroxy-2,4-pentadienoate => 4-Hydroxy-2-oxopentanoate. 2-Hydroxy-2,4-pentadienoate + H2O <=> 4-Hydroxy-2-oxopentanoate (R02601, EC 4.2.1.80). Catalysed by 2-keto-4-pentenoate hydratase: Q7W82_02710.
  L-Phenylalanine => 2-Phenylacetamide. L-Phenylalanine + Oxygen <=> 2-Phenylacetamide + CO2 (R00698, EC 1.11.1.21). Catalysed by catalase-peroxidase: katG (Q7W82_08960).
  Phenethylamine <=> Phenylacetaldehyde. Phenethylamine + Oxygen + H2O <=> Phenylacetaldehyde + Ammonia + Hydrogen peroxide (R02613, EC 1.4.3.4). Catalysed by monoamine oxidase: Q7W82_18760.
  L-Phenylalanine => L-Tyrosine. Tetrahydrobiopterin + L-Phenylalanine + Oxygen <=> Dihydrobiopterin + L-Tyrosine + H2O (R01795, EC 1.14.16.1). Catalysed by phenylalanine-4-hydroxylase: phhA (Q7W82_02660).

The pathway described above: Phenylalanine metabolism - Xanthomonas indica
KEGG pathway xin00360
Class: Metabolism > Amino acid metabolism
